Biotin biosynthesis in Pisolithus tinctorius Marx 270

Class: Cofactor biosynthesis. Proteins placed by automatic annotation (unreviewed entries).

Other members. Genes: M404DRAFT_663632 (A0A0C3P511)
